# Predicted complex CD96-GBE1-HMGN2
Organism: Homo sapiens
Complex Portal accession: CPX-16404

Components:
- HMGN2 (Non-histone chromosomal protein HMG-17, UniProt P05204)
- CD96 (T-cell surface protein tactile, UniProt P40200)
- GBE1 (1,4-alpha-glucan-branching enzyme, UniProt Q04446)

hu.MAP: huMAP3_14742.1
Evidence: machine learning method evidence used in automatic assertion (ECO:0008004)